# Viral life cycle - HIV-1 - Pseudomonas kribbensis
KEGG pathway pke03250
Organism: Pseudomonas kribbensis (Prokaryotes > Bacteria > other Gammaproteobacteria > Pseudomonas)
Genes are placed on KEGG's reference pathway by orthology. The organism may not use every step.
Only part of this genome's gene assignments is listed here.
Class: Genetic Information Processing > Information processing in viruses

## Genes
* DLD99_07890: peptidylprolyl isomerase A [K03767; EC 5.2.1.8]
